Glutathione biosynthesis in Carpediemonas membranifera

Class: Sulfur metabolism. Proteins placed by automatic annotation (unreviewed entries).

Sub-pathway: glutathione from L-cysteine and L-glutamate
Step 1 of 2: glutamate--cysteine ligase (EC 6.3.2.2). Genes: J8273_7868 (A0A8J6E1E2)
  L-cysteine + L-glutamate + ATP = gamma-L-glutamyl-L-cysteine + ADP + phosphate + H(+) [RHEA:13285]
Step 2 of 2: glutathione synthase (EC 6.3.2.3). Genes: J8273_8940 (A0A8J6AP88), J8273_4307 (A0A8J6AWF2), J8273_6511 (A0A8J6E8D1)
  gamma-L-glutamyl-L-cysteine + glycine + ATP = glutathione + ADP + phosphate + H(+) [RHEA:13557]
